MapMan bin: RNA processing > pre-mRNA splicing > U1/U2/U4/U5-associated Sm accessory ribonucleoprotein complex
Species: Petunia axillaris
Database: MapMan bin assignment (PLAZA 5.0)
Identifier: 16.2.2
Parent bin: RNA processing > pre-mRNA splicing
Child terms with annotated genes: RNA processing > pre-mRNA splicing > U1/U2/U4/U5-associated Sm accessory ribonucleoprotein complex > component Sm-B (1); RNA processing > pre-mRNA splicing > U1/U2/U4/U5-associated Sm accessory ribonucleoprotein complex > component Sm-D1 (3); RNA processing > pre-mRNA splicing > U1/U2/U4/U5-associated Sm accessory ribonucleoprotein complex > component Sm-D2 (3); RNA processing > pre-mRNA splicing > U1/U2/U4/U5-associated Sm accessory ribonucleoprotein complex > component Sm-D3 (2); RNA processing > pre-mRNA splicing > U1/U2/U4/U5-associated Sm accessory ribonucleoprotein complex > component Sm-E (2); RNA processing > pre-mRNA splicing > U1/U2/U4/U5-associated Sm accessory ribonucleoprotein complex > component Sm-F (1); RNA processing > pre-mRNA splicing > U1/U2/U4/U5-associated Sm accessory ribonucleoprotein complex > component Sm-G (2)

RNA processing > pre-mRNA splicing > U1/U2/U4/U5-associated Sm accessory ribonucleoprotein complex > component Sm-B (1):
Peaxi162Scf00020g00025

RNA processing > pre-mRNA splicing > U1/U2/U4/U5-associated Sm accessory ribonucleoprotein complex > component Sm-D1 (3):
Peaxi162Scf00238g00082, Peaxi162Scf00570g00713, Peaxi162Scf00783g00331

RNA processing > pre-mRNA splicing > U1/U2/U4/U5-associated Sm accessory ribonucleoprotein complex > component Sm-D2 (3):
Peaxi162Scf00332g00128, Peaxi162Scf00399g00073, Peaxi162Scf00001g00434

RNA processing > pre-mRNA splicing > U1/U2/U4/U5-associated Sm accessory ribonucleoprotein complex > component Sm-D3 (2):
Peaxi162Scf00010g00029, Peaxi162Scf00439g01010

RNA processing > pre-mRNA splicing > U1/U2/U4/U5-associated Sm accessory ribonucleoprotein complex > component Sm-E (2):
Peaxi162Scf00171g00327 Peaxi162Scf00643g00641

RNA processing > pre-mRNA splicing > U1/U2/U4/U5-associated Sm accessory ribonucleoprotein complex > component Sm-F (1):
Peaxi162Scf00575g00622

RNA processing > pre-mRNA splicing > U1/U2/U4/U5-associated Sm accessory ribonucleoprotein complex > component Sm-G (2):
Peaxi162Scf00173g00010, Peaxi162Scf00519g00617
